Organism: Erigeron canadensis
Source: MapMan bin assignment (PLAZA 5.0)

Genes assigned to this bin (2):
- ECA247G2269
- ECA247G3004

MapMan bin: RNA processing > RNA 3'-end processing > mRNA polyadenylation > Cleavage and Polyadenylation Specificity Factor (CPSF) complex > component Symplekin/Pta1
Identifier: 16.3.1.2.9
Parent bin: RNA processing > RNA 3'-end processing > mRNA polyadenylation > Cleavage and Polyadenylation Specificity Factor (CPSF) complex
